Protein translocation > nucleus > nucleocytoplasmic transport > cargo receptor activities > import karyopherin (KA120)
Durio zibethinus, MapMan bin assignment (PLAZA 5.0)

Identifier: 23.5.1.2.7
Parent bin: Protein translocation > nucleus > nucleocytoplasmic transport > cargo receptor activities

Genes assigned to this bin (2):
- Duzib093G0324
- Duzib128G0341
